# Chromatin organisation > histone chaperone activities > CAF1 histone chaperone complex > component CAF1a/FAS1

Organism: Setaria italica
Source: MapMan bin assignment (PLAZA 5.0)

Genes assigned to this bin (2):
- Seita.5G413200
- Seita.2G102900

Identifier: 12.2.1.1
Parent bin: Chromatin organisation > histone chaperone activities > CAF1 histone chaperone complex
